Protoporphyrin-IX biosynthesis in Mucilaginibacter conchicola

Class: Porphyrin-containing compound metabolism. Proteins placed by automatic annotation (unreviewed entries).

Sub-pathway: 5-aminolevulinate from L-glutamyl-tRNA(Glu)
Step 1 of 2: glutamyl-tRNA reductase (EC 1.2.1.70). Genes: hemA (D0C36_08255, A0A372P0R5)
  (S)-4-amino-5-oxopentanoate + tRNA(Glu) + NADP(+) = L-glutamyl-tRNA(Glu) + NADPH + H(+) [RHEA:12344]
Step 2 of 2: glutamate-1-semialdehyde 2,1-aminomutase (EC 5.4.3.8). Genes: hemL (D0C36_08235, A0A372NZF6)
  (S)-4-amino-5-oxopentanoate = 5-aminolevulinate [RHEA:14265]

Sub-pathway: coproporphyrinogen-III from 5-aminolevulinate
Step 1 of 4: porphobilinogen synthase (EC 4.2.1.24). Genes: D0C36_08240 (A0A372NZF2)
  2 5-aminolevulinate = porphobilinogen + 2 H2O + H(+) [RHEA:24064]
Step 4 of 4: uroporphyrinogen decarboxylase (EC 4.1.1.37). Genes: hemE (D0C36_08215, A0A372NZP4)
  uroporphyrinogen III + 4 H(+) = coproporphyrinogen III + 4 CO2 [RHEA:19865]

Sub-pathway: protoporphyrinogen-IX from coproporphyrinogen-III (AdoMet route)
Step 1 of 1: coproporphyrinogen dehydrogenase (EC 1.3.98.3). Genes: hemN (D0C36_23910, A0A372NLX8)
  coproporphyrinogen III + 2 S-adenosyl-L-methionine = protoporphyrinogen IX + 2 5'-deoxyadenosine + 2 L-methionine + 2 CO2 [RHEA:15425]

Sub-pathway: protoporphyrin-IX from protoporphyrinogen-IX
Step 1 of 1. Genes: D0C36_08210 (A0A372NZZ6)
  protoporphyrinogen IX + 3 A = protoporphyrin IX + 3 AH2 [RHEA:62000]
